Organism: Mus musculus
Source: Rat Genome Database Pathway Ontology annotations
Evidence codes: IEA electronic annotation

Genes annotated directly: IEA from KEGG (55):
- Dvl3 (dishevelled segment polarity protein 3)
- Tcf7 (transcription factor 7, T cell specific)
- Gli3 (GLI-Kruppel family member GLI3)
- Apc2 (APC regulator of WNT signaling pathway 2)
- Wnt11 (WNT family member 11)
- Wnt1 (WNT family member 1)
- Wnt2b (wingless-type MMTV integration siteWNT)
- Fzd6 (frizzled class receptor 6)
- Bmp2 (bone morphogenetic protein 2)
- Lef1 (lymphoid enhancer binding factor 1)
- Wnt5a (WNT family member 5A)
- Wnt5b (WNT family member 5B)
- Stk36 (serine/threonine kinase 36)
- Fzd10 (frizzled class receptor 10)
- Wnt3a (WNT family member 3A)
- Wnt4 (WNT family member 4)
- Ptch1 (patched 1)
- Dvl1 (dishevelled segment polarity protein 1)
- Gli2 (GLI-Kruppel family member GLI2)
- Trp53 (transformation related protein 53)
- Dvl2 (dishevelled segment polarity protein 2)
- Fzd2 (frizzled class receptor 2)
- Wnt3 (WNT family member 3)
- Wnt16 (WNT family member 16)
- Wnt8b (WNT family member 8B)
- Wnt10b (WNT family member 10B)
- Apc (APC, WNT signaling pathway regulator)
- Wnt9b (WNT family member 9B)
- Wnt7a (WNT family member 7A)
- Axin1 (axin 1)
- Wnt10a (WNT family member 10A)
- Wnt8a (WNT family member 8A)
- Fzd3 (frizzled class receptor 3)
- Tcf7l2 (transcription factor 7 like 2, T cell specific, HMG box)
- Tcf7l1 (transcription factor 7 like 1 (T cell specific, HMG box))
- Wnt9a (WNT family member 9A)
- Ptch2 (patched 2)
- Bmp4 (bone morphogenetic protein 4)
- Smo (smoothened, frizzled class receptor)
- Fzd1 (frizzled class receptor 1)
- Fzd4 (frizzled class receptor 4)
- Fzd5 (frizzled class receptor 5)
- Axin2 (axin 2)
- Fzd9 (frizzled class receptor 9)
- Gli1 (GLI-Kruppel family member GLI1)
- Gsk3b (glycogen synthase kinase 3 beta)
- Shh (sonic hedgehog signaling molecule)
- Sufu (SUFU negative regulator of hedgehog signaling)
- Ctnnb1 (catenin beta 1)
- Wnt2 (WNT family member 2)
- Fzd7 (frizzled class receptor 7)
- Wnt6 (WNT family member 6)
- Fzd8 (frizzled class receptor 8)
- Wnt7b (WNT family member 7B)
- Hhip (Hedgehog-interacting protein)

Pathway: basal cell carcinoma pathway
Basal cell carcinoma is the most common form of skin cancer that is mostly sporadic. Hedgehog signaling pathway via sonic hedgehog appears to be constitutively active. Mutations in Tp53 are also frequent.
Identifier: PW:0001020
Parent terms: is a skin cancer pathway
